Lipid IV(A) biosynthesis in Brevundimonas basaltis

Class: Glycolipid biosynthesis. Proteins placed by automatic annotation (unreviewed entries).

Sub-pathway: lipid IV(A) from (3R)-3-hydroxytetradecanoyl-[acyl-carrier-protein] and UDP-N-acetyl-alpha-D-glucosamine
Step 2 of 6: UDP-3-O-acyl-N-acetylglucosamine deacetylase (EC 3.5.1.108). Genes: lpxC (HNQ67_002430, A0A7W8HZT5)
  a UDP-3-O-[(3R)-3-hydroxyacyl]-N-acetyl-alpha-D-glucosamine + H2O = a UDP-3-O-[(3R)-3-hydroxyacyl]-alpha-D-glucosamine + acetate [RHEA:67816]
Step 6 of 6: tetraacyldisaccharide 4'-kinase (EC 2.7.1.130). Genes: lpxK (HNQ67_002377, A0A7W8I1G7)
  a lipid A disaccharide + ATP = a lipid IVA + ADP + H(+) [RHEA:67840]
